Pathway: Chloroalkane and chloroalkene degradation - Cruoricaptor ignavus
KEGG pathway civ00625
Organism: Cruoricaptor ignavus (Prokaryotes > Bacteria > Bacteroidota > Cruoricaptor)
The steps and any description are KEGG's general ones. This genome's genes are matched to them by orthology.
Only part of this genome's gene assignments is listed here.
Class: Metabolism > Xenobiotics biodegradation and metabolism

[Reactions]
* Chloroacetic acid => Glycolate. Chloroacetic acid + H2O <=> Glycolate + Hydrochloric acid (R05287, EC 3.8.1.2). Catalysed by 2-haloacid dehalogenase: IMZ16_01200.
